Organism: Homo sapiens
Evidence: text mining, prediction, high-throughput screens or automatic expansion of pathway diagrams; not curated as such by hand

Text-mined or predicted regulation:
- Transcription factors without a cited paper, each regulates transcription of [this gene product]: E2F4, ETS1, STAT1, TFAP2C [PAZAR, DoRothEA confidence D]

Target: ARL6IP4
Identifier: Q66PJ3
Protein name: ADP-ribosylation factor-like protein 6-interacting protein 4